Organism: Solanum lycopersicum
Source: MapMan bin assignment (MapMan store resource 539)

Genes assigned to this bin (1):
- LOC101252988 (iron-sulfur assembly protein IscA, chloroplastic)

MapMan bin: Coenzyme metabolism > iron-sulfur cluster assembly machinery > plastidial SUF system > transfer phase > scaffold protein (SUF-A)
Identifier: 7.11.1.2.1
Parent bin: Coenzyme metabolism > iron-sulfur cluster assembly machinery > plastidial SUF system > transfer phase
